# ABC transporters - Fusobacterium gonidiaformans
KEGG pathway fgo02010
Organism: Fusobacterium gonidiaformans (Prokaryotes > Bacteria > Fusobacteriota > Fusobacterium)
Projected from a reference pathway through KEGG orthologs, so not all of it need apply to this organism.
Class: Environmental Information Processing > Membrane transport

Interactions and regulation (reference wiring, genes placed by orthology)
* Key: -> activation, -| inhibition, => induced expression, =| repressed expression, --- binding, -+- dissociation, ..> indirect effect, -/- lost interaction, ... state change.
* Spermidine/Putrescine is linked to the complex of C4N16_06430 [potA] + C4N16_06425 [potB] + C4N16_06420 [potC] + C4N16_06170 [potD] (relation type not given)
* Thiamine is linked to the complex of C4N16_00365 [thiP] + C4N16_04250 [thiB] (relation type not given)
* Lipoprotein is linked to the complex of C4N16_06720 [lolD] + C4N16_06725 [lolC_E_F] (relation type not given)
* L-Arginine/L-Lysine/L-Histidine is linked to the complex of C4N16_05930 [artP] + C4N16_05920 [artQ] + C4N16_05925 [artR] (relation type not given)
* Lipopolysaccharide is linked to the complex of lptB + C4N16_00690 [lptG] + C4N16_00695 [lptF] (relation type not given)
* Maltose/Maltodextrin is linked to C4N16_06325 [msmX] (relation type not given)
* Galactose oligosaccharide/Cyclomaltodextrin/Maltodextrin is linked to C4N16_06325 [msmX] (relation type not given)
* L-Valine/L-Leucine/L-Isoleucine is linked to the complex of C4N16_02920 [livF] + C4N16_02925 [livG] + C4N16_02930 [livM] + C4N16_02935 [livH] + C4N16_02940 [livK] (relation type not given)
* Melibiose/Raffinose/Isomaltotriose is linked to C4N16_06325 [msmX] (relation type not given)
* Mannitol/D-Sorbitol is linked to C4N16_06325 [msmX] (relation type not given)
* D-Methionine is linked to the complex of C4N16_00570 [metN] + C4N16_00575 [metI] + C4N16_00580 [metQ] (relation type not given)
* Sucrose/Maltose/alpha,alpha-Trehalose is linked to C4N16_06325 [msmX] (relation type not given)
* Cellobiose is linked to C4N16_06325 [msmX] (relation type not given)
* alpha-1,5-L-Arabinobiose/alpha-1,5-L-Arabinotriose/alpha-1,5-L-Arabinotetraose is linked to C4N16_06325 [msmX] (relation type not given)
* Chitobiose is linked to C4N16_06325 [msmX] (relation type not given)
* D-Glucose/D-Mannose is linked to C4N16_06325 [msmX] (relation type not given)
* Zinc cation is linked to the complex of C4N16_00600 [znuC]/C4N16_05980 [znuC] + C4N16_00595 [znuB]/C4N16_05975 [znuB] + C4N16_00605 [znuA]/C4N16_05985 [znuA] (relation type not given)
* Methyl beta-D-galactoside is linked to the complex of C4N16_03075 [mglA] + C4N16_03080 [mglC] + C4N16_03070 [mglB] (relation type not given)
* Cobalt ion is linked to the complex of cbiQ + C4N16_04890 [cbiM] + C4N16_04905 [cbiO] + C4N16_04895 [cbiN] (relation type not given)
* Nickel is linked to the complex of cbiQ + C4N16_04890 [cbiM] + C4N16_04905 [cbiO] + C4N16_02890 [cbiK] (relation type not given)

Genes
* C4N16_04250: thiamine ABC transporter substrate-binding protein [K02064]
* C4N16_00365: iron ABC transporter permease [K02063]
* C4N16_06170: spermidine/putrescine ABC transporter substrate-binding protein [K11069]
* C4N16_06420: ABC transporter permease [K11070]
* C4N16_06425: ABC transporter permease [K11071]
* C4N16_06430: ABC transporter ATP-binding protein [K11072; EC 7.6.2.11]
* C4N16_06325: sn-glycerol-3-phosphate ABC transporter ATP-binding protein UgpC [K10112; EC 7.5.2.-]
* C4N16_03070: galactose/glucose ABC transporter substrate-binding protein MglB [K10540]
* C4N16_03080: galactose/methyl galactoside ABC transporter permease MglC [K10541]
* C4N16_03075: galactose/methyl galactoside ABC transporter ATP-binding protein MglA [K10542; EC 7.5.2.11]
* C4N16_05930: basic amino acid ABC transporter substrate-binding protein [K23059]
* C4N16_05920: amino acid ABC transporter permease [K17077]
* C4N16_05925: amino acid ABC transporter ATP-binding protein [K23060; EC 7.4.2.1]
* C4N16_02940: amino acid-binding protein [K01999]
* C4N16_02935: branched-chain amino acid ABC transporter permease [K01997]
* C4N16_02930: branched-chain amino acid ABC transporter permease [K01998]
* C4N16_02925: ABC transporter ATP-binding protein [K01995]
* C4N16_02920: ABC transporter ATP-binding protein [K01996]
* C4N16_00580: methionine ABC transporter substrate-binding protein [K02073]
* C4N16_00575: ABC transporter permease [K02072]
* C4N16_00570: methionine ABC transporter ATP-binding protein [K02071]
* C4N16_00605: ABC transporter substrate-binding protein [K09815]
* C4N16_05985: ABC transporter substrate-binding protein [K09815]
* C4N16_00595: metal ABC transporter permease [K09816]
* C4N16_05975: metal ABC transporter permease [K09816]
* C4N16_00600: ABC transporter [K09817; EC 7.2.2.20]
* C4N16_05980: metal ABC transporter ATP-binding protein [K09817; EC 7.2.2.20]
* C4N16_04895: energy-coupling factor ABC transporter substrate-binding protein [K02009]
* C4N16_04890: energy-coupling factor ABC transporter permease [K02007]
* cbiQ (C4N16_04900): cobalt ECF transporter T component CbiQ [K02008]
* C4N16_04905: energy-coupling factor ABC transporter ATP-binding protein [K02006]
* C4N16_02890: DUF4198 domain-containing protein [K10094]
* C4N16_06725: ABC transporter permease [K09808]
* C4N16_06720: ABC transporter ATP-binding protein [K09810; EC 7.6.2.-]
* C4N16_00695: YjgP/YjgQ family permease [K07091]
* C4N16_00690: YjgP/YjgQ family permease [K11720]
* lptB (C4N16_00735): LPS export ABC transporter ATP-binding protein [K06861; EC 7.5.2.5]
* C4N16_00210: cell division protein FtsX [K09811]
* C4N16_04770: ABC transporter ATP-binding protein [K14698; EC 7.-.-.-]
* C4N16_05590: ABC transporter ATP-binding protein [K14698; EC 7.-.-.-]
* C4N16_04775: ABC transporter ATP-binding protein [K14699; EC 7.-.-.-]
* C4N16_05595: ABC transporter ATP-binding protein [K14699; EC 7.-.-.-]
